KHDC3L: predicted functional interactions
Reactome functional interaction network. Organism: Homo sapiens.

KHDC3L has a predicted functional interaction (classifier score) with NLRP5 (0.91), OOEP (0.93), TLE6 (0.91).